Polyketide sugar unit biosynthesis - Panacibacter ginsenosidivorans
KEGG pathway pgin00523
Organism: Panacibacter ginsenosidivorans (Prokaryotes > Bacteria > Bacteroidota > Panacibacter)
Derived from the reference map by orthology, which does not show that the pathway is active here.
Class: Metabolism > Metabolism of terpenoids and polyketides

## dTDP-L-Rha biosynthesis, Glc-1P => dTDP-L-Rha (module M00793, complete in this genome)
1. D-Glucose 1-phosphate => dTDP-glucose. dTTP + D-Glucose 1-phosphate <=> Diphosphate + dTDP-glucose (R02328, EC 2.7.7.24). Catalysed by glucose-1-phosphate thymidylyltransferase: FRZ67_06670, rfbA (FRZ67_12130).
2. dTDP-glucose => dTDP-4-oxo-6-deoxy-D-glucose. dTDP-glucose <=> dTDP-4-oxo-6-deoxy-D-glucose + H2O (R06513, EC 4.2.1.46). Catalysed by dTDP-glucose 4,6-dehydratase: FRZ67_03390, rfbB (FRZ67_12140).
3. dTDP-4-oxo-6-deoxy-D-glucose <=> dTDP-4-dehydro-beta-L-rhamnose (R06514, EC 5.1.3.13). Catalysed by dTDP-4-dehydrorhamnose 3,5-epimerase: rfbC (FRZ67_01055), rfbC (FRZ67_12135).
4. dTDP-4-dehydro-beta-L-rhamnose => dTDP-L-rhamnose. dTDP-L-rhamnose + NADP+ <=> dTDP-4-dehydro-beta-L-rhamnose + NADPH + H+ (R02777, EC 1.1.1.133). Catalysed by dTDP-4-dehydrorhamnose reductase: FRZ67_02785, rfbD (FRZ67_03380).

## Modules complete in this genome
* dTDP-L-Rha biosynthesis, Glc-1P => dTDP-L-Rha (M00793)
